Teichoic acid biosynthesis - Abyssibius alkaniclasticus
KEGG pathway aalk00552
Organism: Abyssibius alkaniclasticus (Prokaryotes > Bacteria > Alphaproteobacteria > Abyssibius)
Derived from the reference map by orthology, which does not show that the pathway is active here.
Only part of this genome's gene assignments is listed here.
Class: Metabolism > Glycan biosynthesis and metabolism

[Reactions]
* di-trans,poly-cis-Undecaprenyl diphosphate => di-trans,poly-cis-Undecaprenyl phosphate. di-trans,poly-cis-Undecaprenyl diphosphate + H2O <=> di-trans,poly-cis-Undecaprenyl phosphate + Orthophosphate (R05627, EC 3.6.1.27). Catalysed by undecaprenyl-diphosphatase: LGT41_0003705.
